Organism: Leminorella richardii. Proteins placed by automatic annotation (unreviewed entries).

Member: aldose 1-epimerase (EC 5.1.3.3). Genes: galM (NCTC12151_02166, A0A2X4XYC4)
  alpha-D-glucose = beta-D-glucose [RHEA:10264]

Pathway: hexose metabolism (carbohydrate metabolism) in Leminorella richardii.
